Organism: Rhizobium giardinii. Proteins placed by automatic annotation (unreviewed entries).

Member: D-alanine--D-alanine ligase (EC 6.3.2.4). Genes: ddl (GGD55_000702, A0A7W8U720), ddl (GGD55_004943, A0A7W8UF30)
  2 D-alanine + ATP = D-alanyl-D-alanine + ADP + phosphate + H(+) [RHEA:11224]
Member: UDP-N-acetylmuramate dehydrogenase (EC 1.3.1.98). Genes: murB (GGD55_000704, A0A7W8X817)
  UDP-N-acetyl-alpha-D-muramate + NADP(+) = UDP-N-acetyl-3-O-(1-carboxyvinyl)-alpha-D-glucosamine + NADPH + H(+) [RHEA:12248]
Member: glutamate racemase (EC 5.1.1.3). Genes: murI (GGD55_001413, A0A7W8U8E5)
  L-glutamate = D-glutamate [RHEA:12813]
Member: UDP-N-acetylmuramoyl-L-alanine--D-glutamate ligase (EC 6.3.2.9). Genes: murD (GGD55_000708, A0A7W8U758)
  UDP-N-acetyl-alpha-D-muramoyl-L-alanine + D-glutamate + ATP = UDP-N-acetyl-alpha-D-muramoyl-L-alanyl-D-glutamate + ADP + phosphate + H(+) [RHEA:16429]
Member: UDP-N-acetylglucosamine 1-carboxyvinyltransferase (EC 2.5.1.7). Genes: murA (GGD55_000472, A0A7W8X6M2)
  phosphoenolpyruvate + UDP-N-acetyl-alpha-D-glucosamine = UDP-N-acetyl-3-O-(1-carboxyvinyl)-alpha-D-glucosamine + phosphate [RHEA:18681]
Member: UDP-N-acetylmuramate--L-alanine ligase (EC 6.3.2.8). Genes: murC (GGD55_000705, A0A7W8X6J1)
  UDP-N-acetyl-alpha-D-muramate + L-alanine + ATP = UDP-N-acetyl-alpha-D-muramoyl-L-alanine + ADP + phosphate + H(+) [RHEA:23372]
Member: UDP-N-acetylmuramoyl-L-alanyl-D-glutamate--2,6-diaminopimelate ligase (EC 6.3.2.13). Genes: murE (GGD55_000711, A0A7W8U731)
  UDP-N-acetyl-alpha-D-muramoyl-L-alanyl-D-glutamate + meso-2,6-diaminopimelate + ATP = UDP-N-acetyl-alpha-D-muramoyl-L-alanyl-gamma-D-glutamyl-meso-2,6-diaminopimelate + ADP + phosphate + H(+) [RHEA:23676]
Member: peptidoglycan glycosyltransferase (EC 2.4.99.28). Genes: mtgA (GGD55_003509, A0A7W8UCM8), GGD55_004742 (A0A7W8UET2), GGD55_004091 (A0A7W8UFR6), GGD55_006073 (A0A7W8UH87), GGD55_004994 (A0A7W8XAH4), GGD55_004608 (A0A7W8XAN6)
  [GlcNAc-(1->4)-Mur2Ac(oyl-L-Ala-gamma-D-Glu-L-Lys-D-Ala-D-Ala)](n)-di-trans,octa-cis-undecaprenyl diphosphate + beta-D-GlcNAc-(1->4)-Mur2Ac(oyl-L-Ala-gamma-D-Glu-L-Lys-D-Ala-D-Ala)-di-trans,octa-cis-undecaprenyl diphosphate = [GlcNAc-(1->4)-Mur2Ac(oyl-L-Ala-gamma-D-Glu-L-Lys-D-Ala-D-Ala)](n+1)-di-trans,octa-cis-undecaprenyl diphosphate + di-trans,octa-cis-undecaprenyl diphosphate + H(+) [RHEA:23708]
Member: UDP-N-acetylmuramoyl-tripeptide--D-alanyl-D-alanine ligase (EC 6.3.2.10). Genes: murF (GGD55_000710, A0A7W8U877)
  D-alanyl-D-alanine + UDP-N-acetyl-alpha-D-muramoyl-L-alanyl-gamma-D-glutamyl-meso-2,6-diaminopimelate + ATP = UDP-N-acetyl-alpha-D-muramoyl-L-alanyl-gamma-D-glutamyl-meso-2,6-diaminopimeloyl-D-alanyl-D-alanine + ADP + phosphate + H(+) [RHEA:28374]
Member: phospho-N-acetylmuramoyl-pentapeptide-transferase (EC 2.7.8.13). Genes: mraY (GGD55_000709, A0A7W8U785)
  UDP-N-acetyl-alpha-D-muramoyl-L-alanyl-gamma-D-glutamyl-meso-2,6-diaminopimeloyl-D-alanyl-D-alanine + di-trans,octa-cis-undecaprenyl phosphate = di-trans,octa-cis-undecaprenyl diphospho-N-acetyl-alpha-D-muramoyl-L-alanyl-D-glutamyl-meso-2,6-diaminopimeloyl-D-alanyl-D-alanine + UMP [RHEA:28386]
Member: undecaprenyldiphospho-muramoylpentapeptide beta-N-acetylglucosaminyltransferase (EC 2.4.1.227). Genes: murG (GGD55_000706, A0A7W8X5D1)
  di-trans,octa-cis-undecaprenyl diphospho-N-acetyl-alpha-D-muramoyl-L-alanyl-D-glutamyl-meso-2,6-diaminopimeloyl-D-alanyl-D-alanine + UDP-N-acetyl-alpha-D-glucosamine = di-trans,octa-cis-undecaprenyl diphospho-[N-acetyl-alpha-D-glucosaminyl-(1->4)]-N-acetyl-alpha-D-muramoyl-L-alanyl-D-glutamyl-meso-2,6-diaminopimeloyl-D-alanyl-D-alanine + UDP + H(+) [RHEA:31227]
Other members. Genes: GGD55_000738 (A0A7W8U779), murJ (GGD55_000268, A0A7W8U831), GGD55_001356 (A0A7W8U8I6), GGD55_001292 (A0A7W8U9B9), GGD55_001487 (A0A7W8U9Q8), GGD55_002231 (A0A7W8UA18), GGD55_001355 (A0A7W8UA37), GGD55_001490 (A0A7W8UAC6), GGD55_002677 (A0A7W8UB45), GGD55_001924 (A0A7W8UBU1), GGD55_003987 (A0A7W8UDA0), GGD55_003360 (A0A7W8UDB8), GGD55_005136 (A0A7W8UFF7), GGD55_005270 (A0A7W8UFP8), GGD55_001602 (A0A7W8X7C1), GGD55_005040 (A0A7W8X9G5), GGD55_004140 (A0A7W8X9P7), GGD55_004567 (A0A7W8XAN4), GGD55_005271 (A0A7W8XB97), GGD55_006014 (A0A7W8XC05), GGD55_006347 (A0A7W8XCB7)

Pathway: peptidoglycan biosynthesis (cell wall biogenesis) in Rhizobium giardinii.
